Organism: Chromera velia. Proteins placed by automatic annotation (unreviewed entries).

Member: cytochrome-c oxidase (EC 7.1.1.9). Genes: coxI (X2D9P2)
  4 Fe(II)-[cytochrome c] + O2 + 8 H(+)(in) = 4 Fe(III)-[cytochrome c] + 2 H2O + 4 H(+)(out) [RHEA:11436]

Pathway: oxidative phosphorylation (energy metabolism) in Chromera velia.
